EMBL GEMs Bacillus selenitireducens MLS10: Folate Metabolism
Organism: Bacillus selenitireducens MLS10
7 reactions and 6 genes.
The model file names no subsystems; reactions are grouped by the subsystem or pathway that their identifiers have in BiGG, VMH, KEGG or MetaCyc, so a group may be only a fragment of its pathway.

1. Dihydrofolate reductase
   7,8-Dihydrofolate + NADP+ <-> NADPH + Folate  (cytosol)
   Genes: WP_013172103.1

2. Formate-tetrahydrofolate ligase, EC 6.3.4.3
   ATP + Formate + 5,6,7,8-Tetrahydrofolate -> 10-Formyltetrahydrofolate + ADP + Phosphate  (cytosol)
   Genes: WP_013173082.1

3. Methenyltetrahydrofolate cyclohydrolase, EC 3.5.4.9
   H2O + 5,10-Methenyltetrahydrofolate <-> 10-Formyltetrahydrofolate + H+  (cytosol)
   Genes: WP_013173082.1 or WP_013173195.1

4. Glycolaldehyde dehydrogenase, EC 1.2.1.21
   Glycolaldehyde + H2O + NAD+ -> Glycolate + 2 H+ + NADH  (cytosol)
   Genes: WP_013171147.1

5. 2-amino-4-hydroxy-6-hydroxymethyldihydropteridine diphosphokinase
   ATP + 2 Amino 4 hydroxy 6 hydroxymethyl 7 8 dihydropteridine -> AMP + H+ + 2 Amino 4 hydroxy 6 hydroxymethyl 7 8 dihydropteridine diphosphate  (cytosol)
   Genes: WP_013171055.1

6. Dihydropteroate synthase, EC 2.5.1.15
   4-Aminobenzoate + 2 Amino 4 hydroxy 6 hydroxymethyl 7 8 dihydropteridine diphosphate -> Dihydropteroate + Diphosphate  (cytosol)
   Genes: WP_013171053.1

7. Methylenetetrahydrofolate dehydrogenase (NADP), EC 1.5.1.5
   5,10-Methylenetetrahydrofolate + NADP+ <-> 5,10-Methenyltetrahydrofolate + NADPH  (cytosol)
   Genes: WP_013173195.1